Pathway: Homologous recombination - Campylobacter ornithocola
KEGG pathway coj03440
Organism: Campylobacter ornithocola (Prokaryotes > Bacteria > Campylobacterota > Campylobacter)
Projected from a reference pathway through KEGG orthologs, so not all of it need apply to this organism.
Class: Genetic Information Processing > Replication and repair

[Genes]
pnp (CORN_0526): polynucleotide phosphorylase [K00962; EC 2.7.7.8]
ruvC (CORN_1657): RuvABC resolvasome, subunit RuvC [K01159; EC 3.1.21.10]
dnaB (CORN_1295): replicative DNA helicase [K02314; EC 5.6.2.3]
dnaG (CORN_1571): DNA primase [K02316; EC 2.7.7.101]
dnaE (CORN_0954): DNA polymerase III, alpha subunit [K02337; EC 2.7.7.7]
dnaN (CORN_0002): DNA polymerase III, beta subunit [K02338; EC 2.7.7.7]
holA (CORN_1014): DNA polymerase III, delta subunit [K02340; EC 2.7.7.7]
holB (CORN_0756): DNA polymerase III, delta prime subunit [K02341; EC 2.7.7.7]
dnaQ (CORN_1093): DNA polymerase III, epsilon subunit [K02342; EC 2.7.7.7]
dnaX (CORN_0487): DNA polymerase III, gamma and tau subunits [K02343; EC 2.7.7.7]
ssb (CORN_1016): single-strand DNA-binding protein [K03111]
ruvA (CORN_0715): holliday junction DNA helicase RuvA [K03550]
ruvB (CORN_1345): RuvABC resolvasome, subunit RuvB [K03551; EC 5.6.2.4]
recA (CORN_0157): recombination protein RecA [K03553]
recN (CORN_0733): DNA repair protein RecN (Recombination protein N) [K03631]
recG (CORN_0775): ATP-dependent DNA helicase [K03655; EC 5.6.2.4]
rep (CORN_0881): ATP-dependent DNA helicase [K03657; EC 5.6.2.4]
CORN_1122: UvrD/REP family helicase [K03657; EC 5.6.2.4]
priA (CORN_1253): primosomal protein N' [K04066; EC 5.6.2.4]
recR (CORN_0513): recombination protein RecR [K06187]
recJ (CORN_0016): single-stranded-DNA-specific exonuclease [K07462; EC 3.1.-.-]
CORN_0544: PIF1-like helicase [K15255; EC 5.6.2.3]
